7-cyano-7-deazaguanine biosynthesis in Amycolatopsis thermoflava

Class: Purine metabolism. Proteins placed by automatic annotation (unreviewed entries).

Member: 6-carboxytetrahydropterin synthase (EC 4.1.2.50). Genes: EDD35_7231 (A0A3N2H8W5)
  7,8-dihydroneopterin 3'-triphosphate + H2O = 6-carboxy-5,6,7,8-tetrahydropterin + triphosphate + acetaldehyde + 2 H(+) [RHEA:27966]
